Toll and Imd signaling pathway - Zootermopsis nevadensis (dampwood termite)
KEGG pathway zne04624
Organism: Zootermopsis nevadensis (dampwood termite) (Eukaryotes > Animals > Insects > other Insecta)
Genes are placed on KEGG's reference pathway by orthology. The organism may not use every step.
Class: Organismal Systems > Immune system

## Interactions and regulation (reference wiring, genes placed by orthology)
- Key: -> activation, -| inhibition, => induced expression, =| repressed expression, --- binding, -+- dissociation, ..> indirect effect, -/- lost interaction, ... state change.
- 110831186 [PGRP]/110839864 [PGRP] -> 110829638 [MODSP]
- 110831186 [PGRP]/110839864 [PGRP] --- 110828286 [GNBP1]
- 110828286 [GNBP1] -> 110829638 [MODSP]
- spz5/110832043 [SPZ]/110832037 [SPZ] -> Tl group (Tl, Tollo, Toll-7, 110828490 [TL], 110828486 [TL])
- Tl group -> 110832274 [MYD88]
- 110831970 [IRAK4] --- 110832274 [MYD88]; 110829083 [IRAK1]
- 110829083 [IRAK1] -> cact (phosphorylation)
- cact --- 110832616 [REL]
- slmb -> cact (ubiquitination)
- Duox/110836302 [DUOX] -> Hydrogen peroxide
- 110830684 [PGRP-LA] -> 110835818 [PGRP-LC]
- 110835818 [PGRP-LC] -> imd
- imd -> 110836178 [MAP3K7]
- 110836178 [MAP3K7] -> 110838369 [MAP2K7] (phosphorylation)
- 110836178 [MAP3K7] --- Tab2
- 110838369 [MAP2K7] -> bsk (phosphorylation)
- Mekk1 -> lic (phosphorylation)
- lic -> 110841257 [P38] (phosphorylation)
- 110841257 [P38] -> Atf-2 (phosphorylation)
- eff --- Uev1A; Diap2
- Uev1A --- 110835108 [UBE2N]
- Diap2 --- 110835108 [UBE2N]
- Diap2 --- imd; Dredd (ubiquitination)
- Dredd -> imd
- Dredd --- Fadd
- Fadd --- imd
- pirk -| 110835818 [PGRP-LC]; imd
- casp -| Rel
- Rel -> 110840236 [PGRP-LB]/110840235 [PGRP-LB]; pirk

## Genes
- 110828286: beta-1,3-glucan-binding protein 2-like [K20697]
- 110831186: peptidoglycan-recognition protein 2-like [K01446]
- 110839864: peptidoglycan-recognition protein SC2-like [K01446]
- 110829638: modular serine protease-like [K20674; EC 3.4.21.-]
- 110829828: serine protease snake-like [K20671; EC 3.4.21.-]
- 110832043: protein spaetzle-like isoform X1 [K20694]
- 110832037: protein spaetzle-like [K20694]
- spz5 (110838462): protein spaetzle 5 [K20694]
- Tl (110835230): protein toll isoform X1 [K18809]
- 110828490: toll-like receptor 6 [K18809]
- Tollo (110841491): toll-like receptor Tollo [K18809]
- Toll-7 (110828483): toll-like receptor 7 [K18809]
- 110828486: toll-like receptor Tollo [K18809]
- 110832274: myeloid differentiation primary response protein MyD88-like [K04729]
- 110831970: interleukin-1 receptor-associated kinase 4-like isoform X1 [K04733; EC 2.7.11.1]
- 110829083: putative proline-rich receptor-like protein kinase PERK11 [K04730; EC 2.7.11.1]
- cact (110829682): NF-kappa-B inhibitor cactus [K04734]
- 110832616: transcription factor p65-like isoform X1 [K09254]
- slmb (110829662): F-box/WD repeat-containing protein 1A isoform X1 [K03362]
- 110840236: peptidoglycan-recognition protein LB-like [K24076; EC 3.5.1.28]
- 110840235: peptidoglycan-recognition protein SB1-like [K24076; EC 3.5.1.28]
- 110830684: peptidoglycan-recognition protein LA-like isoform X1 [K24092]
- 110835818: peptidoglycan-recognition protein LC-like isoform X1 [K24075]
- pirk (110827118): uncharacterized protein LOC110827118 [K20701]
- eff (110830937): ubiquitin-conjugating enzyme E2-17 kDa [K06689; EC 2.3.2.23]
- Diap2 (110838931): baculoviral IAP repeat-containing protein 7-like isoform X1 [K16060]
- Uev1A (110833261): ubiquitin-conjugating enzyme E2 variant 2 [K10704]
- 110835108: ubiquitin-conjugating enzyme E2 N [K10580; EC 2.3.2.23]
- imd (110827332): receptor-interacting serine/threonine-protein kinase 1 isoform X1 [K20699]
- Fadd (110837312): fas-associated death domain protein [K02373]
- Dredd (110835030): caspase-8 [K04398; EC 3.4.22.61]
- 110836178: mitogen-activated protein kinase kinase kinase 7 isoform X1 [K04427; EC 2.7.11.25]
- Tab2 (110838167): TGF-beta-activated kinase 1 and MAP3K7-binding protein 3-like isoform X1 [K04404]
- Mekk1 (110838032): mitogen-activated protein kinase kinase kinase 4 [K04428; EC 2.7.11.25]
- lic (110837639): dual specificity mitogen-activated protein kinase kinase 6 isoform X1 [K04432; EC 2.7.12.2]
- 110841257: mitogen-activated protein kinase 14B-like isoform X1 [K04441; EC 2.7.11.24]
- Atf-2 (110833127): cyclic AMP-dependent transcription factor ATF-7 [K04450]
- Duox (110836218): dual oxidase [K13411; EC 1.6.3.1, 1.11.1.-]
- 110836302: dual oxidase 1-like isoform X1 [K13411; EC 1.6.3.1, 1.11.1.-]
- 110838369: dual specificity mitogen-activated protein kinase kinase 7-like isoform X1 [K04431; EC 2.7.12.2]
- bsk (110831056): stress-activated protein kinase JNK isoform X1 [K04440; EC 2.7.11.24]
- Jra (110827968): transcription factor AP-1 [K04448]
- kay (110837907): transcription factor kayak [K09031]
- 110838043: ankyrin-3-like isoform X1 [K09255]
- 110835660: LOW QUALITY PROTEIN: ankyrin-3-like [K09255]
- Rel (110838042): nuclear factor NF-kappa-B p100 subunit [K02580]
- casp (110838743): FAS-associated factor 1 [K20703]
